Biosynthesis of the N-glycan precursor (dolichol lipid-linked oligosaccharide, LLO) and transfer to a nascent protein

Organism: Dictyostelium discoideum
Source: Reactome R-DDI-446193; GO: dolichol-linked oligosaccharide biosynthetic process (GO:0006488)

Inferred computationally, by protein orthology, from the curated human pathway; names of forms and residue numbers follow that pathway's proteins.

Part of: Asparagine N-linked glycosylation
Child pathways:
- Synthesis of substrates in N-glycan biosythesis

Steps, following the curated links (steps without a link are placed after those that make their inputs):

Reaction 1: Addition of the sixth mannose to the N-glycan precursor by ALG3
Reaction: glycan G00006 + DOLP-Man -> DOLP + glycan G10595
Compartment: lumenal side of endoplasmic reticulum membrane
Catalysed by: ALG3 [endoplasmic reticulum membrane], alpha-1,3-mannosyltransferase activity (EC 2.4.1)
Activated by: MPDU1 [endoplasmic reticulum membrane]
Where:
  glycan G00006 = (alpha-D-mannosyl)4-beta-D-mannosyldiacetylchitobiosyldiphosphodolichol
  DOLP-Man = dolichyl beta-D-mannosyl phosphate(1-)
  DOLP = dolichyl phosphate(2-)
Evidence (PubMed): 15840742, 12200473
Next: step 2

Reaction 2: Addition of the seventh mannose to the N-glycan precursor by ALG9
Reaction: DOLP-Man + glycan G10595 -> (GlcNAc)2 (Man)7 (PP-Dol)1 + DOLP
Compartment: lumenal side of endoplasmic reticulum membrane
Catalysed by: ALG9 [endoplasmic reticulum membrane], alpha-1,2-mannosyltransferase activity (EC 2.4.1)
Activated by: MPDU1 [endoplasmic reticulum membrane]
Where:
  (GlcNAc)2 (Man)7 (PP-Dol)1 = alpha-Man-(1->2)-alpha-Man-(1->2)-alpha-Man-(1->3)-[alpha-Man-(1->2)-alpha-Man-(1->3)-alpha-Man-(1->6)]-beta-Man-(1->4)-beta-GlcNAc-(1->4)-alpha-GlcNAc(PP-Dol)
Evidence (PubMed): 15945070, 12030331, 15148656, 16859551
Next: step 3

Reaction 3: Addition of the eighth mannose to the N-glycan precursor by ALG12
Reaction: (GlcNAc)2 (Man)7 (PP-Dol)1 + DOLP-Man -> (GlcNAc)2 (Man)8 (PP-Dol)1 + DOLP
Compartment: lumenal side of endoplasmic reticulum membrane
Catalysed by: ALG12 [endoplasmic reticulum membrane], mannosyltransferase activity (EC 2.4.1)
Activated by: MPDU1 [endoplasmic reticulum membrane]
Where:
  (GlcNAc)2 (Man)8 (PP-Dol)1 = alpha-Man-(1->2)-alpha-Man-(1->2)-alpha-Man-(1->3)-[alpha-Man-(1->6)-[alpha-Man-(1->2)-alpha-Man-(1->3)]-alpha-Man-(1->6)]-beta-Man-(1->4)-beta-GlcNAc-(1->4)-alpha-GlcNAc(PP-Dol)
Evidence (PubMed): 11983712
Next: step 4

Reaction 4: Addition of the last mannose to the N-glycan precursor by ALG9
Reaction: DOLP-Man + (GlcNAc)2 (Man)8 (PP-Dol)1 -> (GlcNAc)2 (Man)9 (PP-Dol)1 + DOLP
Compartment: lumenal side of endoplasmic reticulum membrane
Catalysed by: ALG9 [endoplasmic reticulum membrane], alpha-1,2-mannosyltransferase activity (EC 2.4.1)
Activated by: MPDU1 [endoplasmic reticulum membrane]
Where:
  (GlcNAc)2 (Man)9 (PP-Dol)1 = alpha-Man-(1->2)-alpha-Man-(1->2)-alpha-Man-(1->3)-[alpha-Man-(1->2)-alpha-Man-(1->3)-[alpha-Man-(1->2)-alpha-Man-(1->6)]-alpha-Man-(1->6)]-beta-Man-(1->4)-beta-GlcNAc-(1->4)-alpha-GlcNAc(PP-Dol)
Evidence (PubMed): 15945070, 12030331, 15148656, 16859551
Next: step 5

Reaction 5: Addition of the first glucose to the N-glycan precursor by ALG6
Reaction: (GlcNAc)2 (Man)9 (PP-Dol)1 + DbGP -> (Glc)1 (GlcNAc)2 (Man)9 (PP-Dol)1 + DOLP
Compartment: lumenal side of endoplasmic reticulum membrane
Catalysed by: ALG6 [endoplasmic reticulum membrane], dolichyl-phosphate-glucose-glycolipid alpha-glucosyltransferase activity (EC 2.4.1)
Where:
  DbGP = dolichyl beta-D-glucosyl phosphate(1-)
  (Glc)1 (GlcNAc)2 (Man)9 (PP-Dol)1 = alpha-Gal-(1->3)-alpha-Glc-(1->3)-alpha-Man-(1->2)-alpha-Man-(1->2)-alpha-Man-(1->3)-[alpha-Man-(1->2)-alpha-Man-(1->3)-[alpha-Man-(1->2)-alpha-Man-(1->6)]-alpha-Man-(1->6)]-beta-Man-(1->4)-beta-GlcNAc-(1->4)-alpha-GlcNAc(PP-Dol)
Evidence (PubMed): 16007612, 10359825
Next: step 6

Reaction 6: Addition of a second glucose to the N-glycan precursor by ALG8
Reaction: (Glc)1 (GlcNAc)2 (Man)9 (PP-Dol)1 + DbGP -> glycan G10599 + DOLP
Compartment: lumenal side of endoplasmic reticulum membrane
Catalysed by: ALG8 [endoplasmic reticulum membrane], dolichyl-phosphate-glucose-glycolipid alpha-glucosyltransferase activity (EC 2.4.1)
Evidence (PubMed): 16007612, 15235028

Reaction 7: Addition of N-acetyl-D-glucosamine to Dolichyl phosphate
Reaction: DOLP [cytoplasmic side of endoplasmic reticulum membrane] + UDP-GlcNAc [cytosol] -> GlcNAcDOLDP [cytoplasmic side of endoplasmic reticulum membrane] + UMP [cytosol]
Catalysed by: DPAGT1 (alg7) [endoplasmic reticulum membrane], UDP-N-acetylglucosamine-dolichyl-phosphate N-acetylglucosaminephosphotransferase activity (EC 2.7.8.15)
Where:
  UDP-GlcNAc = UDP-N-acetyl-alpha-D-glucosamine(2-)
  GlcNAcDOLDP = N-acetyl-D-glucosaminyldiphosphodolichol
  UMP = uridine 5'-monophosphate(2-)
Evidence (PubMed): 22742743, 12872255, 9451016
Follows, from another pathway: DOLK phosphorylates DCHOL to DOLP (in Synthesis of dolichyl-phosphate); DOLPP1 dephosphorylates DOLDP to DOLP (in Synthesis of dolichyl-phosphate); GlcNAc1P is dephosphorylated to UDP-N-acetyl-glucosamine (in Synthesis of UDP-N-acetyl-glucosamine)

Reaction 8: Addition of the first mannose to the N-glycan precursor by ALG1
Reaction: GDP-Man [cytosol] + N,N'-DCDOLDP [cytoplasmic side of endoplasmic reticulum membrane] -> MDCDD [cytoplasmic side of endoplasmic reticulum membrane] + GDP [cytosol]
Catalysed by: ALG1 [endoplasmic reticulum membrane], chitobiosyldiphosphodolichol beta-mannosyltransferase activity (EC 2.4.1.142)
Where:
  GDP-Man = GDP-alpha-D-mannose(2-)
  N,N'-DCDOLDP = diacetylchitobiosyldiphosphodolichol
  MDCDD = beta-D-mannosyldiacetylchitobiosyldiphosphodolichol
Evidence (PubMed): 14709599, 10704531, 14973782, 14973778
Next: step 9

Reaction 9: Addition of a second mannose to the N-glycan precursor by ALG2
Reaction: GDP-Man [cytosol] + MDCDD [cytoplasmic side of endoplasmic reticulum membrane] -> (GlcNAc)2 (Man)2 (PP-Dol)1 [cytoplasmic side of endoplasmic reticulum membrane] + GDP [cytosol]
Catalysed by: ALG2 [endoplasmic reticulum membrane], alpha-1,3-mannosyltransferase activity (EC 2.4.1)
Where:
  (GlcNAc)2 (Man)2 (PP-Dol)1 = alpha-D-Man-(1->6)-beta-D-Man-(1->4)-beta-D-GlcNAc-(1->4)-D-GlcNAc(PP-Dol)
Evidence (PubMed): 12684507

Members (sub-pathways included) (35): DDB_G0269678, DDB_G0271830, DDB_G0273855, DDB_G0279943, DDB_G0284423, DDB_G0285689, DDB_G0286603, DDB_G0291436, DDB_G0293604, alg1, alg12, alg2, alg3, alg5, alg6, alg7, alg8, alg9, dolpp1, dpm1, dpm2-1, dpm3, fpgt, ger, gmd, gmppA, gmppB, gna1, mpdu1, mpi, mvd, pmmA, pmmB, slc35c1, uap1